Organism: Aegilops tauschii
Source: MapMan bin assignment (PLAZA 5.0)

Genes assigned to this bin (3):
- AET5Gv20520800
- AET4Gv20037300
- AET7Gv20417400

MapMan bin: Coenzyme metabolism > iron-sulfur cluster assembly machinery > mitochondrial ISC system > assembly phase > adrenodoxin
Identifier: 7.11.2.1.5
Parent bin: Coenzyme metabolism > iron-sulfur cluster assembly machinery > mitochondrial ISC system > assembly phase
